A KEGG organism pathway
Organism: Orbus wheelerorum (Prokaryotes > Bacteria > other Gammaproteobacteria > Orbus)
Derived from the reference map by orthology, which does not show that the pathway is active here.

Genes:
* nudC (RHO14_03080): (GenBank) NAD(+) diphosphatase [K03426; EC 3.6.1.22]
* icd (RHO14_09565): (GenBank) NADP-dependent isocitrate dehydrogenase [K00031; EC 1.1.1.42]
* RHO14_05830: catalase [K03781; EC 1.11.1.6]
* RHO14_00280: Fe-Mn family superoxide dismutase [K04564; EC 1.15.1.1]

Name of this pathway: Peroxisome - Orbus wheelerorum
KEGG pathway owh04146
Class: Cellular Processes > Transport and catabolism

Peroxisomes are essential organelles that play a key role in redox signalling and lipid homeostasis. They contribute to many crucial metabolic processes such as fatty acid oxidation, biosynthesis of ether lipids and free radical detoxification. The biogenesis of peroxisomes starts with the early peroxins PEX3, PEX16 and PEX19 and proceeds via several steps. The import of membrane proteins into peroxisomes needs PEX19 for recognition, targeting and insertion via docking at PEX3. Matrix proteins in the cytosol are recognized by peroxisomal targeting signals (PTS) and transported to the docking complex at the peroxisomal membrane. Peroxisomes' deficiencies lead to severe and often fatal inherited peroxisomal disorders (PD). PDs are usually classified in two groups. The first group is disorders of peroxisome biogenesis which include Zellweger syndrome, and the second group is single peroxisomal enzyme deficiencies.
